One subsystem of Hypericibacter-adhaerens (paromita98/RECONSTRUCTION-OF-GENOME-SCALE-METABOLIC-MODEL), a genome-scale metabolic model of Hypericibacter adhaerens: 6 reactions and 32 genes.

1. pyruvate:thiamin diphosphate acetaldehydetransferase (decarboxylating), EC 2.2.1.6, 4.1.3.18
   H+ + Pyruvate + TPP → CO2 + 2-Hydroxyethyl-ThPP  (cytosol)
   Genes: (NZ_CP042582_1_1011603_1009966 or NZ_CP042582_1_1336927_1335323 or NZ_CP042582_1_1374191_1375942 or NZ_CP042582_1_2147610_2146015 or NZ_CP042582_1_2844001_2845590) and NZ_CP042582_1_2492774_2493724

2. rxn00544, EC 4.1.1.1
   TPP + Acetaldehyde ⇌ 2-Hydroxyethyl-ThPP  (cytosol)

3. pyruvate carboxy-lyase (acetaldehyde-forming), EC 4.1.1.1
   H+ + Pyruvate → CO2 + Acetaldehyde  (cytosol)

4. Acetaldehyde:NADP+ oxidoreductase, EC 1.2.1.4
   H2O + NADP + Acetaldehyde → 2 H+ + NADPH + Acetate  (cytosol)
   Genes: NZ_CP042582_1_1453657_1452206 or NZ_CP042582_1_1991479_1992948 or NZ_CP042582_1_2425901_2427379 or NZ_CP042582_1_2951513_2950020 or NZ_CP042582_1_2965782_2967065 or NZ_CP042582_1_3361473_3360076 or NZ_CP042582_1_4032050_4030602 or NZ_CP042582_1_4076537_4075089 or NZ_CP042582_1_5062101_5063570 or NZ_CP042582_1_5118414_5119880 or NZ_CP042582_1_5321985_5320555 or NZ_CP042582_1_5355824_5357293 or NZ_CP042582_1_714581_713151 or NZ_CP042582_1_722218_720725 or NZ_CP042582_1_957101_958552

5. 6-Oxohexanoate:NADP oxidoreductase, EC 1.2.1.4
   H2O + NADP + 6-Oxohexanoate ⇌ 2 H+ + NADPH + Adipate  (cytosol)
   Genes: NZ_CP042582_1_1089417_1090826 or NZ_CP042582_1_1793928_1795355 or NZ_CP042582_1_1991488_1992942 or NZ_CP042582_1_2425901_2427379 or NZ_CP042582_1_2951513_2950020 or NZ_CP042582_1_2965620_2967080 or NZ_CP042582_1_3361461_3360064 or NZ_CP042582_1_4032050_4030602 or NZ_CP042582_1_4076537_4075089 or NZ_CP042582_1_4664108_4662582 or NZ_CP042582_1_5062149_5063594 or NZ_CP042582_1_5118402_5119871 or NZ_CP042582_1_5321976_5320555 or NZ_CP042582_1_5355824_5357293 or NZ_CP042582_1_714581_713151 or NZ_CP042582_1_716222_714810 or NZ_CP042582_1_722218_720725 or NZ_CP042582_1_957143_958567

6. 4-Methyl-2-oxopentanoate decarboxylase, EC 4.1.1.1
   H+ + 4MOP → CO2 + 3-Methylbutanal  (cytosol)

Subsystem: pyruvate fermentation to acetate VIII